Organism: Homo sapiens

Predicted complexes listed under this subunit:
1. [this subunit], CREBZF [hu.MAP3]
2. [this subunit], PKNOX2 [hu.MAP3]
3. [this subunit], TXNL4B [hu.MAP3]
4. [this subunit], JRK, MCM8 [hu.MAP3]
5. [this subunit], CD1A [Havugimana2012]
6. [this subunit], KIF12, CREBZF [hu.MAP3]
7. [this subunit], KIF12, CREBZF, TXNL4B [hu.MAP3]
8. [this subunit], JRK, MCF2L2, HIC2, MCM8 [hu.MAP3]

Subunit: VWA5A